Glycolysis / Gluconeogenesis - Methanimicrococcus stummii
KEGG pathway mees00010
Organism: Methanimicrococcus stummii (Prokaryotes > Archaea > Methanobacteriota > Methanimicrococcus)
Derived from the reference map by orthology, which does not show that the pathway is active here.
Class: Metabolism > Carbohydrate metabolism

Glycolysis is the process of converting glucose into pyruvate and generating small amounts of ATP (energy) and NADH (reducing power). It is a central pathway that produces important precursor metabolites: six-carbon compounds of glucose-6P and fructose-6P and three-carbon compounds of glycerone-P, glyceraldehyde-3P, glycerate-3P, phosphoenolpyruvate, and pyruvate. Acetyl-CoA, another important precursor metabolite, is produced by oxidative decarboxylation of pyruvate. When the enzyme genes of this pathway are examined in completely sequenced genomes, the reaction steps of three-carbon compounds from glycerone-P to pyruvate form a conserved core module, which is found in almost all organisms and which sometimes contains operon structures in bacterial genomes. Gluconeogenesis is a synthesis pathway of glucose from noncarbohydrate precursors. It is essentially a reversal of glycolysis with minor variations of alternative paths.

Gluconeogenesis, oxaloacetate => fructose-6P (module M00003, partly present):
Step 1: Oxaloacetate => Phosphoenolpyruvate. Reaction R00431 or R00726 or R00341. No gene is listed for this step.
Step 2: Phosphoenolpyruvate <=> 2-Phospho-D-glycerate. 2-Phospho-D-glycerate <=> Phosphoenolpyruvate + H2O (R00658, EC 4.2.1.11). Catalysed by enolase 1/2/3: eno (MmiEs2_06020).
Step 3: 2-Phospho-D-glycerate <=> 3-Phospho-D-glycerate (R01518, EC 5.4.2.12). Catalysed by 2,3-bisphosphoglycerate-independent phosphoglycerate mutase: gpmI (MmiEs2_12960); 2,3-bisphosphoglycerate-independent phosphoglycerate mutase: apgM (MmiEs2_12030).
Step 4: 3-Phospho-D-glycerate <=> 3-Phospho-D-glyceroyl phosphate. ATP + 3-Phospho-D-glycerate <=> ADP + 3-Phospho-D-glyceroyl phosphate (R01512, EC 2.7.2.3). Catalysed by phosphoglycerate kinase: pgk (MmiEs2_11400).
Step 5: 3-Phospho-D-glyceroyl phosphate <=> D-Glyceraldehyde 3-phosphate. D-Glyceraldehyde 3-phosphate + Orthophosphate + NAD+ <=> 3-Phospho-D-glyceroyl phosphate + NADH + H+ (R01061, EC 1.2.1.59). Catalysed by glyceraldehyde-3-phosphate dehydrogenase (NAD(P)+) (phosphorylating): MmiEs2_05650. Alternatively: D-Glyceraldehyde 3-phosphate + Orthophosphate + NADP+ <=> 3-Phospho-D-glyceroyl phosphate + NADPH + H+ (R01063, EC 1.2.1.59). Catalysed by glyceraldehyde-3-phosphate dehydrogenase (NAD(P)+) (phosphorylating): MmiEs2_05650.
Step 6: D-Glyceraldehyde 3-phosphate <=> Glycerone phosphate (R01015, EC 5.3.1.1). Catalysed by triosephosphate isomerase (TIM): tpiA (MmiEs2_14030).
Step 7: Glycerone phosphate + D-Glyceraldehyde 3-phosphate <=> D-Fructose 1,6-bisphosphate. D-Fructose 1,6-bisphosphate <=> Glycerone phosphate + D-Glyceraldehyde 3-phosphate (R01068, EC 4.1.2.13). Catalysed by fructose-bisphosphate aldolase / 6-deoxy-5-ketofructose 1-phosphate synthase: fbaB (MmiEs2_09970); fructose-bisphosphate aldolase / 2-amino-3,7-dideoxy-D-threo-hept-6-ulosonate synthase: griI (MmiEs2_14760).
Step 8: D-Fructose 1,6-bisphosphate => D-Fructose 6-phosphate. D-Fructose 1,6-bisphosphate + H2O <=> D-Fructose 6-phosphate + Orthophosphate (R00762, EC 3.1.3.11). Catalysed by fructose-1,6-bisphosphatase II: glpX (MmiEs2_16410).

Further reactions:
* alpha-D-Glucose 6-phosphate <=> D-Fructose 6-phosphate (R13199, EC 5.3.1.9). Catalysed by glucose-6-phosphate isomerase, archaeal: pgiA (MmiEs2_12280).
* Pyruvate <=> Acetyl-CoA. 2 Reduced ferredoxin + Acetyl-CoA + CO2 + 2 H+ <=> 2 Oxidized ferredoxin + Pyruvate + CoA (R01196, EC 1.2.7.1). Catalysed by pyruvate ferredoxin oxidoreductase alpha subunit: padG (MmiEs2_15270); pyruvate ferredoxin oxidoreductase beta subunit: MmiEs2_15260; pyruvate ferredoxin oxidoreductase delta subunit: porD (MmiEs2_15280); pyruvate ferredoxin oxidoreductase gamma subunit: padE (MmiEs2_15290).
* alpha-D-Glucose 6-phosphate <=> beta-D-Glucose 6-phosphate (R02739, EC 5.3.1.9). Catalysed by glucose-6-phosphate isomerase, archaeal: pgiA.
* alpha-D-Glucose 6-phosphate <=> beta-D-Fructose 6-phosphate (R02740, EC 5.3.1.9). Catalysed by glucose-6-phosphate isomerase, archaeal: pgiA.
* Pyruvate <=> Phosphoenolpyruvate. ATP + Pyruvate + Orthophosphate <=> AMP + Phosphoenolpyruvate + Diphosphate (R00206, EC 2.7.9.1). Catalysed by pyruvate, orthophosphate dikinase: ppdK (MmiEs2_08790).
* Acetate => Acetyl-CoA. ATP + Acetate + CoA <=> AMP + Diphosphate + Acetyl-CoA (R00235, EC 6.2.1.1). Catalysed by acetyl-CoA synthetase: acsA (MmiEs2_10550).
* D-Glucose 1-phosphate <=> alpha-D-Glucose 6-phosphate (R00959, EC 5.4.2.2). Catalysed by phosphomannomutase / phosphoglucomutase: glmM (MmiEs2_02090).

Compounds on the reference map, across all species:
Pyruvate; Acetyl-CoA; D-Glucose; Acetate; Oxaloacetate; Thiamin diphosphate; Phosphoenolpyruvate; Acetaldehyde; D-Fructose 6-phosphate; D-Glucose 1-phosphate; Glycerone phosphate; D-Glyceraldehyde 3-phosphate; (S)-Lactate; 3-Phospho-D-glycerate; beta-D-Glucose; 3-Phospho-D-glyceroyl phosphate; alpha-D-Glucose; D-Fructose 1,6-bisphosphate; Ethanol; 2-Phospho-D-glycerate; alpha-D-Glucose 6-phosphate; 2,3-Bisphospho-D-glycerate; beta-D-Glucose 6-phosphate; Salicin; 2-(alpha-Hydroxyethyl)thiamine diphosphate; Arbutin; Arbutin 6-phosphate; Salicin 6-phosphate; Enzyme N6-(lipoyl)lysine; Enzyme N6-(dihydrolipoyl)lysine; [Dihydrolipoyllysine-residue acetyltransferase] S-acetyldihydrolipoyllysine

Modules complete in this genome:
* Pyruvate oxidation, pyruvate => acetyl-CoA (M00307)

Related pathways:
* Citrate cycle (TCA cycle); Pentose phosphate pathway; Starch and sucrose metabolism; Pyruvate metabolism; Propanoate metabolism; Carbon fixation by Calvin cycle
